EMBL GEMs Mycoplasma salivarium ATCC 23064: genome-scale metabolic model of Mycoplasma salivarium ATCC 23064
Built automatically with CarveMe from the RefSeq genome (Machado et al. 2018, PMID 30192979).

The model has 491 reactions, 423 metabolites and 76 genes. Metabolites by compartment: cytosol 294, extracellular space 75, periplasm 54.
The model file names no subsystems; reactions are grouped by the subsystem or pathway that their identifiers have in BiGG, VMH, KEGG or MetaCyc, so a group may be only a fragment of its pathway.

Subsystems (reactions, genes):
- Exchange and demand reactions: 75, 0
- Nucleotide Salvage Pathway: 54, 15
- Glycerophospholipid metabolism: 53, 6
- Transport: 45, 4
- Cofactor and Prosthetic Group Biosynthesis: 33, 9
- Transport, Inner Membrane: 32, 4
- Alternate Carbon Metabolism: 25, 9
- Transport, extracellular: 16, 1
- Glycolysis / Gluconeogenesis: 13, 11
- Inorganic Ion Transport and Metabolism: 12, 1
- Pentose phosphate pathway: 10, 4
- Cell Envelope Biosynthesis: 9, 0
- Transport, Outer Membrane Porin: 9, 0
- Methionine Metabolism: 6, 3
- Fatty acid synthesis: 6, 0
- Oxidative Phosphorylation: 6, 3
- Folate Metabolism: 6, 2
- Reactions with no subsystem: 6, 1
- Membrane Lipid Metabolism: 5, 0
- Threonine and Lysine Metabolism: 4, 1
- Pyruvate metabolism: 3, 1
- Nucleotides: 3, 1
- Cysteine Metabolism: 3, 2
- ATP-driven transport: 3, 0
- Purine and Pyrimidine Biosynthesis: 3, 2
- Transport, Outer Membrane: 3, 0
- Tyrosine, Tryptophan, and Phenylalanine Metabolism: 3, 0
- Sterol Biosynthesis: 3, 0
- Amino acids and related molecules: 3, 1
- NAD Metabolism: 3, 2
- Nucleotide Metabolism: 2, 2
- Aromatic Compound degradation: 2, 0
- Purine metabolism: 2, 1
- Fatty Acid Metabolism: 2, 0
- Glycine and Serine Metabolism: 2, 1
- Amino Acid Metabolism: 2, 0
- Histidine metabolism: 2, 1
- Biomass and maintenance functions: 2, 3
- Arginine and proline metabolism: 2, 1
- Glycine, serine, alanine, and threonine metabolism: 2, 1
- Starch metabolism: 1, 1
- Sulfur metabolism: 1, 0
- Alanine and Aspartate Metabolism: 1, 1
- Nitrogen metabolism: 1, 1
- Fructose and mannose metabolism: 1, 1
- Glycogen Metabolism: 1, 1
- Butanoate metabolism: 1, 0
- Starch and sucrose metabolism: 1, 1
- Wood Ljungadhl Pathway: 1, 0
- Nucleotides and nucleic acids: 1, 0
- Nicotinate and nicotinamide metabolism: 1, 1
- Citric Acid Cycle: 1, 0
- Anaplerotic Reactions: 1, 1
- Vitamin B6 metabolism: 1, 0
- Pyrimidine metabolism: 1, 1
- Phosphate and sulfur: 1, 0

Biomass reaction Biomass reaction: 0.000215957 10-Formyltetrahydrofolate + 0.497466 L-Alanine + 0.000215957 S-Adenosyl-L-methionine + 0.286451 L-Arginine + 0.233442 L-Asparagine + 0.233442 L-Aspartate + 52.4155 ATP + 0.00504062 Calcium + 0.00504062 Chloride + 0.000557809 Coenzyme A + 9.68419e-05 Co2+ + 0.129292 CTP + 0.000686609 Cu2+ + 0.0886878 L-Cysteine + 0.0253397 DATP + 0.0261638 DCTP + 0.0261638 DGTP + 0.0253397 DTTP + 0.000215957 Flavin adenine dinucleotide oxidized + 0.00650293 Fe2+ + 0.00756142 Fe3+ + 0.254849 L-Glutamine + 0.254849 L-Glutamate + 0.59329 Glycine + 0.208303 GTP + 47.0666 H2O + 0.0917461 L-Histidine + 0.281354 L-Isoleucine + 0.189029 Potassium + 0.436303 L-Leucine + 0.332324 L-Lysine + 0.148832 L-Methionine + 0.00840103 Magnesium + 0.000215957 5,10-Methylenetetrahydrofolate + 0.000669178 Mn2+ + 9.68419e-05 Menaquinol 8 + 0.00177318 Nicotinamide adenine dinucleotide + 0.000432883 Nicotinamide adenine dinucleotide phosphate + 0.179414 L-Phenylalanine + 0.214074 L-Proline + 0.000215957 Pyridoxal 5'-phosphate + 0.000215957 Riboflavin + 0.208977 L-Serine + 0.004201 Sulfate + 0.000215957 5,6,7,8-Tetrahydrofolate + 0.000215957 Thiamine diphosphate + 0.245675 L-Threonine + 0.0550478 L-Tryptophan + 0.133541 L-Tyrosine + 0.0968419 Undecaprenyl-diphospho-N-acetylmuramoyl-(N-acetylglucosamine)-L-ala-D-glu-meso-2,6-diaminopimeloyl-D-ala-D-ala + 0.139553 UTP + 0.409798 L-Valine + 0.000330231 Zinc => 52.2462 ADP + 52.2462 H+ + 52.242 Phosphate + 0.749462 Diphosphate